KBase model GCF_000591055.1, a genome-scale metabolic model of Natronomonas moolapensis 8.8.11: subsystems with one or two reactions
The model file names no subsystems; reactions are grouped by the subsystem or pathway that their identifiers have in BiGG, VMH, KEGG or MetaCyc, so a group may be only a fragment of its pathway.

Biosynthesis of siderophore group nonribosomal peptides
1. Isochorismate pyruvate-hydrolase, EC 3.3.2.1
   H2O + Isochorismate → Pyruvate + 2,3-Dihydroxy-2,3-dihydrobenzoate  (cytosol)
   Genes: NMLP_RS09675

Benzoate degradation
1. (S)-3-Hydroxybutanoyl-CoA:NADP+ oxidoreductase, EC 1.1.1.157
   NADP + (S)-3-Hydroxybutyryl-CoA ⇌ NADPH + H+ + Acetoacetyl-CoA  (cytosol)
   Genes: NMLP_RS10130
2. 4-Carboxymethylbut-3-en-4-olide enol-lactonohydrolase, EC 3.1.1.24
   H2O + 3-oxoadipate-enol-lactone → H+ + 3-Oxoadipate  (cytosol)
   Genes: NMLP_RS00030

Cysteine Metabolism
1. Sulfate adenyltransferase
   H2O + ATP + GTP + Sulfate ⇌ Phosphate + PPi + GDP + H+ + APS  (cytosol)
   Genes: NMLP_RS09400
2. O3-acetyl-L-serine:thiosulfate 2-amino-2-carboxyethyltransferase (reducing, L-cysteine-forming), EC 2.5.1.47, 2.5.1.49
   H2S2O3 + O-Acetyl-L-serine + trdrd → Acetate + H+ + Sulfite + L-Cysteine + trdox  (cytosol)
   Genes: NMLP_RS10265

glycerol-3-phosphate to cytochrome bo oxidase electron transfer
1. sn-glycerol 3-phosphate:ubiquinone-8 oxidoreductase, EC 1.1.5.3, 1.1.99.5
   Glycerol-3-phosphate + Ubiquinone-8 → Glycerone-phosphate + Ubiquinol-8  (cytosol)
   Genes: glpB and glpA
2. anaerobic glycerol-3-phosphate dehydrogenase, EC 1.1.5.3, 1.1.99.5
   Glycerol-3-phosphate + 2-Demethylmenaquinone 8 → Glycerone-phosphate + 2-Demethylmenaquinol 8  (cytosol)
   Genes: glpB and glpA

(aminomethyl)phosphonate degradation
1. diphosphate phosphohydrolase, EC 3.6.1.1
   H2O + PPi → 2 Phosphate + H+  (cytosol)
   Genes: NMLP_RS01775 and NMLP_RS00195

Transport, Vacuolar
1. H2Ot5
   H2O [cytosol] → H2O [extracellular space]

Purine and Pyrimidine Biosynthesis
1. dihydroorotic acid (menaquinone-8), EC 1.3.3.1
   S-Dihydroorotate + Menaquinone 8 → Orotate + Menaquinol 8  (cytosol)
   Genes: NMLP_RS00110

Peptidoglycan Metabolism
1. Undecaprenyl-diphospho-N-acetylmuramoyl-(N-acetylglucosamine)-, EC 6.3.1.2
   ATP + NH3 + Undecaprenyl-diphospho-N-acetylmuramoyl-(N-acetylglucosamine)-L-alanyl-D-glutamyl-L-lysyl-D-alanyl-D-alanine → ADP + Phosphate + H+ + Undecaprenyl-diphospho-N-acetylmuramoyl-(N-acetylglucosamine)-L-alanyl-D-glutaminyl-L-lysyl-D-alanyl-D-alanine  (cytosol)
   Genes: glnA

Aminobenzoate degradation
1. Acylamide aminohydrolase, EC 3.5.1.4
   H2O + Benzamide → NH3 + Benzoate  (cytosol)
   Genes: NMLP_RS01495

Synthesis and degradation of ketone bodies
1. acetyl-CoA:acetoacetyl-CoA C-acetyltransferase (thioester-hydrolysing, carboxymethyl-forming), EC 2.3.3.10, 4.1.3.5
   H2O + Acetyl-CoA + Acetoacetyl-CoA → CoA + H+ + HMG-CoA  (cytosol)
   Genes: hmgB
2. (R)-3-Hydroxybutanoate:NAD+ oxidoreductase, EC 1.1.1.30
   NAD + (R)-3-Hydroxybutanoate ⇌ NADH + H+ + Acetoacetate  (cytosol)
   Genes: NMLP_RS03955 and NMLP_RS08750

Lipoic acid metabolism
1. ATP:lipoate adenylyltransferase, EC 2.7.7.63
   ATP + Lipoate ⇌ PPi + Lipoyl-AMP  (cytosol)
   Genes: NMLP_RS12740

superoxide radicals degradation
1. Superoxide:superoxide oxidoreductase, EC 1.15.1.1
   2 H+ + 2 O2- → O2 + H2O2  (cytosol)
   Genes: sod

superpathway of chorismate metabolism
1. GTP 7,8-8,9-dihydrolase, EC 3.5.4.16
   H2O + GTP → Formate + H+ + 7,8-Dihydroneopterin 3'-triphosphate  (cytosol)
   Genes: mptA
2. 1,4-dihydroxy-2-naphthoate octaprenyltransferase, EC 2.5.1.74
   1-4-Dihydroxy-2-naphthoate + Farnesylfarnesylgeraniol → CO2 + PPi + 2-Demethylmenaquinol 8  (cytosol)

choline-O-sulfate degradation
1. Choline sulfate sulfohydrolase, EC 3.1.6.6
   H2O + Choline sulfate → Sulfate + H+ + Choline  (cytosol)
   Genes: NMLP_RS12020 and NMLP_RS02625 and NMLP_RS06760

TCA cycle VII (acetate-producers)
1. FAD-dependent malate dehydrogenase, EC 1.1.5.4, 1.1.99.16
   L-Malate + Ubiquinone-8 → Oxaloacetate + Ubiquinol-8  (cytosol)
   Genes: NMLP_RS05110

Lysine degradation
1. 6-Amino-2-oxohexanoate cyclation
   2-Oxo-6-aminocaproate → H2O + H+ + delta1-Piperideine-2-carboxylate  (cytosol)
2. Butanoyl-CoA:(acceptor) 2,3-oxidoreductase, EC 1.3.1.44, 1.3.8.1
   NADH + H+ + Crotonyl-CoA → NAD + Butyryl-CoA  (cytosol)
   Genes: NMLP_RS03300 or (NMLP_RS06085 and NMLP_RS10135)

Alternate Carbon Metabolism
1. Acetyl-CoA:maltose O-acetyltransferase, EC 2.3.1.79
   Acetyl-CoA + Maltose → CoA + Acetyl-maltose  (cytosol)
   Genes: NMLP_RS02755 and NMLP_RS03295
2. UDP-N-acetyl-D-glucosamine pyrophosphohydrolase (periplasm), EC 3.6.1.45
   2 H+ + UMP + N-Acetyl-D-glucosamine1-phosphate → H2O + UDP-N-acetylglucosamine  (cytosol)

Galactose metabolism
1. UDPglucose 4-epimerase, EC 5.1.3.2
   UDP-glucose ⇌ UDP-galactose  (cytosol)
   Genes: NMLP_RS04505 and azf and NMLP_RS12500 and NMLP_RS06235

Oxidoreduction of electron transfer metabolites
1. NADH dehydrogenase (ubiquinone-8 & 3.5 protons), EC 1.6.5.3
   NADH [cytosol] + 4.5 H+ [cytosol] + Ubiquinone-8 [cytosol] ⇌ NAD [cytosol] + 3.5 H+ [extracellular space] + Ubiquinol-8 [cytosol]
   Genes: NMLP_RS11535 and NMLP_RS02255 and NMLP_RS11495 and NMLP_RS11530 and NMLP_RS11480 and NMLP_RS11490 and NMLP_RS11485 and NMLP_RS11510 and NMLP_RS11505 and NMLP_RS11500 and nuoL

rubber biosynthesis
1. Farnesyl diphosphate:Isopentenyl diphosphate farnesyl cistransferase, EC 2.5.1.-
   Isopentenyldiphosphate + Farnesyldiphosphate → PPi + H+ + trans,trans,cis-Geranylgeranyl diphosphate  (cytosol)
   Genes: NMLP_RS06415

Lipids
1. acyl-CoA dehydrogenase (hexadecanoyl-CoA)
   NADH + H+ + (2E)-Hexadecenoyl-CoA → NAD + Palmitoyl-CoA  (cytosol)
   Genes: NMLP_RS03300

Glutathione metabolism
1. L-cysteinylglycine dipeptidase, EC 3.4.11.1, 3.4.11.2, 3.4.11.23
   H2O + Cys-Gly ⇌ Glycine + L-Cysteine  (cytosol)
   Genes: map
2. glutathione gamma-glutamylaminopeptidase, EC 2.3.2.2, 3.4.19.13
   L-Glutamate + Cys-Gly → H2O + GSH  (cytosol)

heterolactic fermentation
1. rxn11040, EC 1.1.1.343, 1.1.1.44
   NAD + 6-Phospho-D-gluconate ⇌ NADH + CO2 + D-Ribulose5-phosphate  (cytosol)
   Genes: gnd

adenosylcobalamin biosynthesis II (aerobic)
1. S-adenosyl-L-methionine:uroporphyrinogen-III C-methyltransferase, EC 2.1.1.107
   S-Adenosyl-L-methionine + UroporphyrinogenIII ⇌ S-Adenosyl-homocysteine + H+ + Precorrin 1  (cytosol)
   Genes: cobA
2. S-adenosyl-L-methionine:precorrin-1 C-methyltransferase, EC 2.1.1.107
   S-Adenosyl-L-methionine + Precorrin 1 ⇌ S-Adenosyl-homocysteine + Precorrin 2  (cytosol)
   Genes: cobA

Butanoate metabolism
1. Acetoacetate:CoA ligase (AMP-forming), EC 6.2.1.16
   ATP + CoA + Acetoacetate → PPi + AMP + H+ + Acetoacetyl-CoA  (cytosol)
   Genes: NMLP_RS12670 and NMLP_RS11055

aerobic respiration I (cytochrome c)
1. dihydronicotinamide adenine dinucleotide-coenzyme Q reductase, EC 1.6.5.2, 1.6.5.3, 1.6.5.9
   NADH + H+ + Ubiquinone-8 → NAD + Ubiquinol-8  (cytosol)
   Genes: NMLP_RS07060 or NMLP_RS12325
2. fumarate reductase complex (i.e. FRD, involved in anaerobic respiration, repressed in aerobic respiration), EC 1.3.5.1, 1.3.99.1
   Succinate + Ubiquinone-8 ⇌ Fumarate + Ubiquinol-8  (cytosol)
   Genes: (NMLP_RS11240 and NMLP_RS04680) or NMLP_RS04670 or (NMLP_RS04675 and NMLP_RS11240 and NMLP_RS04680)

Vitamin B6 metabolism
1. O-Phospho-4-hydroxy-L-threonine phospho-lyase (adding water), EC 4.2.3.1
   H2O + 4-(Phosphonooxy)-threonine → Phosphate + 4-Hydroxy-L-threonine  (cytosol)
   Genes: NMLP_RS09330 and thrC
2. Pyridoxal 5-phosphate synthase
   L-Glutamine + Glyceraldehyde3-phosphate + D-Ribulose5-phosphate → 3 H2O + Phosphate + Pyridoxal phosphate + L-Glutamate + H+  (cytosol)
   Genes: pdxT or pdxS

acetoin degradation
1. acetyl-CoA:acetoin O-acetyltransferase, EC 2.3.1.190
   NAD + CoA + ACTN ⇌ NADH + Acetyl-CoA + H+ + Acetaldehyde  (cytosol)
   Genes: NMLP_RS01070 and pdhA and NMLP_RS01075 and lpdA

pyruvate fermentation to hexanol (engineered)
1. trans-2-hexenoyl-CoA  reductase (NAD+), EC 1.3.1.44
   NADH + H+ + (2E)-Hexenoyl-CoA → NAD + Hexanoyl-CoA  (cytosol)
   Genes: NMLP_RS03300

long-chain fatty acid activation
1. acyl-coenzyme A ligase, EC 6.2.1.3
   ATP + CoA + ocdca → PPi + AMP + H+ + strcoa  (cytosol)
   Genes: NMLP_RS12670 and NMLP_RS11055
2. acyl-coenzyme A ligase, EC 6.2.1.3
   ATP + CoA + Myristic acid → PPi + AMP + H+ + Myristoyl-CoA  (cytosol)
   Genes: NMLP_RS12670 and NMLP_RS11055

Valine, leucine, and isoleucine metabolism
1. 3-Hydroxy-2-methylpropanoate:NAD+ oxidoreductase, EC 1.1.1.31
   NAD + 3-Hydroxyisobutyrate ⇌ NADH + H+ + 3-Oxo-2-methylpropanoate  (cytosol)
   Genes: NMLP_RS10130
2. 3-isopropylmalate dehydrogenase
   NAD + 2-Isopropylmalate → NADH + CO2 + 4MOP  (cytosol)

Central Metabolism
1. 2-oxoglutarate synthase (rev), EC 1.2.7.3
   CO2 + H+ + Succinyl-CoA + Reducedferredoxin ⇌ CoA + 2-Oxoglutarate + Oxidizedferredoxin  (cytosol)
   Genes: (NMLP_RS11840 and NMLP_RS10745) or (NMLP_RS10740 and NMLP_RS12770 and NMLP_RS09975 and NMLP_RS11845)

Carbon fixation pathways in prokaryotes
1. Succinate:(acceptor) oxidoreductase, EC 1.3.99.1
   Fumarate + FADH2 → FAD + Succinate + H+  (cytosol)
   Genes: NMLP_RS04670 or (NMLP_RS04675 and NMLP_RS11240 and NMLP_RS04680)

Channel-type facilitator
1. potassium transport out via proton antiport, EC 2.A.37.-.-
   H+ [extracellular space] + K+ [cytosol] ⇌ H+ [cytosol] + K+ [extracellular space]
   Genes: NMLP_RS12745 or (NMLP_RS02485 and NMLP_RS05815 and NMLP_RS09370 and trkA and NMLP_RS05705 and NMLP_RS05545 and NMLP_RS04730)

Styrene degradation
1. AMID5, EC 3.5.1.4
   H2O + Acrylamide → NH3 + Acrylate  (cytosol)
   Genes: NMLP_RS01495

Nucleotide Metabolism
1. adenylate kinase (Inorganic triphosphate)
   AMP + Triphosphate ⇌ ADP + PPi  (cytosol)
   Genes: NMLP_RS11400

superpathway of histidine, purine, and pyrimidine biosynthesis
1. (S)-dihydroorotate:quinone oxidoreductase, EC 1.3.3.1, 1.3.5.2
   S-Dihydroorotate + Ubiquinone-8 → Orotate + Ubiquinol-8  (cytosol)
   Genes: NMLP_RS00110

Transport, Outer Membrane Porin
1. Potassium uptake, EC 1.A.1.-.-
   K+ [extracellular space] ⇌ K+ [cytosol]
   Genes: NMLP_RS09865

Tryptophan metabolism
1. Indole-3-acetamide amidohydrolase, EC 3.5.1.4
   H2O + Indole-3-acetamide → NH3 + Indoleacetate  (cytosol)
   Genes: NMLP_RS01495

Fructose and mannose metabolism
1. D-Mannose 6-phosphate 1,6-phosphomutase, EC 5.4.2.8
   D-mannose-6-phosphate ⇌ D-Mannose1-phosphate  (cytosol)
   Genes: glmM and NMLP_RS08775

Fatty acid activation
1. fatty-acid--CoA ligase (octadecenoate)
   ATP + CoA + octadecenoate → PPi + AMP + Octadecenoyl-CoA  (cytosol)
   Genes: NMLP_RS12670 and NMLP_RS11055

D-Alanine metabolism
1. D-AlanineD-Alanine ligase (ADP-forming), EC 6.3.2.4
   ATP + 2 D-Alanine → ADP + Phosphate + H+ + Ala-Ala  (cytosol)

Caffeine metabolism
1. rxn07760, EC 1.13.12.-
   H2O + NADP + Formaldehyde + XAN → NADPH + O2 + H+ + 1-Methylxanthine  (cytosol)
2. rxn07766, EC 1.13.12.-
   H2O + NADP + Formaldehyde + 1-Methylxanthine → NADPH + O2 + H+ + Theophylline  (cytosol)

Fatty acid synthesis
1. b-ketoacyl synthetase (n-C18:1)
   15 NADPH + Acetyl-CoA + 22 H+ + 8 Malonyl-CoA → 7 H2O + 15 NADP + 9 CoA + 8 CO2 + octadecenoate  (cytosol)
2. Fatty acid biosynthesis (n-C18:0)
   8 H2O + 16 NADP + 7 CO2 + 7 ACP + Octadecanoyl-ACP → 16 NADPH + 15 H+ + Acetoacetyl-ACP + 7 Malonyl-acyl-carrierprotein-  (cytosol)

superpathway of phospholipid biosynthesis I (bacteria)
1. acyl-CoA:sn-glycerol-3-phosphate 1-O-acyltransferase, EC 2.3.1.15
   Glycerol-3-phosphate + strcoa → CoA + 1-octadecanoyl-sn-glycerol 3-phosphate  (cytosol)

L-lysine biosynthesis I
1. L-Aspartate-4-semialdehyde hydro-lyase (adding pyruvate and cyclizing), EC 4.2.1.52
   Pyruvate + L-Aspartate4-semialdehyde → 2 H2O + H+ + Dihydrodipicolinate  (cytosol)

Toluene degradation
1. 4-Hydroxybenzaldehyde:NADP+ oxidoreductase, EC 1.2.1.7
   H2O + NADP + p-Hydroxybenzaldehyde → NADPH + 2 H+ + 4-Hydroxybenzoate  (cytosol)

1,3-propanediol biosynthesis (engineered)
1. D-glucose transport in via proton symport
   D-Glucose [extracellular space] + H+ [extracellular space] → D-Glucose [cytosol] + H+ [cytosol]

Starch and sucrose metabolism
1. alpha,alpha-Trehalose-6-phosphate phosphoglucohydrolase, EC 3.2.1.122, 3.2.1.93
   D-Glucose + D-glucose-6-phosphate → H2O + Trehalose 6-phosphate  (cytosol)

superpathway of (Kdo)2-lipid A biosynthesis
1. D-arabinose-5-phosphate aldose-ketose-isomerase, EC 5.3.1.13
   D-Ribulose5-phosphate → D-Arabinose5-phosphate  (cytosol)

Lipid A-core biosynthesis (E. coli K-12)
1. heptosyltransferase I (LPS core synthesis), EC 2.4.-.-
   3 H+ + kdo2-lipid a + ADP-L-glycero-D-manno-heptose → ADP + heptosyl-kdo2-lipidA  (cytosol)
2. heptosyltransferase II (LPS core synthesis), EC 2.-.-.-
   ADP-L-glycero-D-manno-heptose + heptosyl-kdo2-lipidA → ADP + heptosyl-heptosyl-kdo2-lipidA  (cytosol)

Fatty Acid Metabolism
1. fatty acid synthase (n-C18:0)
   2 NADPH + 3 H+ + Malonyl-CoA + Palmitate → H2O + 2 NADP + CoA + CO2 + ocdca  (cytosol)

Carbon fixation in photosynthetic organisms
1. D-fructose-6-phosphate D-erythrose-4-phosphate-lyase (adding phosphate; acetyl-phosphate-forming), EC 4.1.2.22
   Phosphate + D-fructose-6-phosphate → H2O + Acetylphosphate + D-Erythrose4-phosphate  (cytosol)

Threonine and Lysine Metabolism
1. diaminopimelate dehydrogenase
   NADPH + NH3 + 2 H+ + tetrahydrodipicolinate → NADP + meso-2,6-Diaminopimelate  (cytosol)

superpathway of purine nucleotides de novo biosynthesis II
1. glycinamide ribonucleotide transformylase, EC 2.1.2.-
   ATP + Formate + GAR → ADP + Phosphate + H+ + N-Formyl-GAR  (cytosol)

trehalose biosynthesis I
1. UDPglucose:D-glucose-6-phosphate 1-alpha-D-glucosyltransferase, EC 2.4.1.15
   UDP + Trehalose 6-phosphate → UDP-glucose + D-glucose-6-phosphate  (cytosol)

Teichoic acid biosynthesis
1. trans-hexaprenyltranstransferase, EC 2.5.1.-, 2.5.1.30
   Isopentenyldiphosphate + all-trans-Hexaprenyl diphosphate → PPi + H+ + all-trans-Heptaprenyl diphosphate  (cytosol)

heptadecane biosynthesis
1. stearate-[acyl-carrier-protein] ligase, EC 6.2.1.20
   ATP + ocdca + ACP → PPi + AMP + 2 H+ + Octadecanoyl-ACP  (cytosol)

Alanine and Aspartate Metabolism
1. D-Amino acid dehydrogenase, EC 1.4.99.1
   NH3 + Pyruvate + FADH2 → H2O + FAD + H+ + D-Alanine  (cytosol)